Clusters of the STRING functional association network
Organism: Gallus gallus

MreB/Mbl protein, and BAG domain: HSPA4L, BAG1, HSPH1, BAG2, DNAJA4, HSPBP1, HSPA8, HSPA14, DNAJA1, DNAJB1
CSF1-CSF1R complex, and Interleukin-6/GCSF/MGF: CSF3R, CSF1R, IL34, CSF3, CSF1
ATPase regulator activity: HSPA4L, BAG1, HSPH1, BAG2, HSPBP1
Mixed, incl. Monocyte chemotaxis, and Fibronectin type II domain: IRF8, LAMP3, XCR1, XCL1, LGALS3, CD83, SNX22, ZBTB46, LY75, BATF3
Mixed, incl. Follicular B cell differentiation, and AP-1 transcription factor: IRF8, XCR1, XCL1, ZBTB46, BATF3
TNFs bind their physiological receptors, and Germinal center formation: FASLG, TNFRSF6B, TNFSF13B, TNFRSF13C, TNFSF15, TNFRSF13B, TNFRSF25, TNFRSF1B, ENSGALP00000065981, ENSGALP00000072274
Tumour necrosis factor domain, and Positive regulation of apoptotic process involved in development: TNFSF13B, TNFRSF13C, TNFRSF13B, TNFRSF1B, ENSGALP00000065981
Interleukin receptor SHC signaling: CSF2RB, CSF2RA, LOC418667, IL5RA, EPX, INPP5D, GMSRAL, CRCBL, LOC101749641, PTPN6
Interleukin-6 receptor alpha chain, binding, and Interleukin receptor SHC signaling: CSF2RB, CSF2RA, LOC418667, GMSRAL, CRCBL
Interleukin-1 family signaling, and Toll-like receptor signaling pathway: SIGIRR, TOLLIP, LBP, TLR4, IL18, TLR5, IRAK4, E1C1A7_CHICK, TBK1, RNF11, TAB1, TAB2, IKBKE, TLR3, CGAS, TAB3, IL18RAP, TLR1A, IL1RL1, NFKB1, CD180, TLR2B, PELI3, REL, NFKBIA, TICAM1, NFKB2, MYD88, MAP3K7, TNIP2, IL1R1, IL18R1, TNFAIP3, RELA, TMEM173, UNC93B1, IL1B, TLR2A, CHUK, IKBKB, TAX1BP1, CD14, IL1RL2, NLRP3, CTSB, TIRAP, IL1R2, NFKBIB, LY96, TRAF3, TLR1B, MAP3K8, TRAF6, TANK, NFKBIE, CASP1, TLR7, LY86, IRAK2, IL1RAP
Toll-like receptor signaling pathway, and Interleukin-1 family signaling: SIGIRR, TOLLIP, LBP, TLR4, TLR5, IRAK4, E1C1A7_CHICK, TBK1, RNF11, TAB1, TAB2, IKBKE, TLR3, CGAS, TAB3, TLR1A, NFKB1, CD180, TLR2B, PELI3, REL, NFKBIA, TICAM1, NFKB2, MYD88, MAP3K7, TNIP2, TNFAIP3, RELA, TMEM173, UNC93B1, TLR2A, CHUK, IKBKB, TAX1BP1, CD14, TIRAP, NFKBIB, LY96, TRAF3, TLR1B, MAP3K8, TRAF6, TANK, NFKBIE, TLR7, LY86, IRAK2
TRAF6-mediated induction of TAK1 complex within TLR4 complex, and Innate immunity: SIGIRR, TOLLIP, LBP, TLR4, TLR5, IRAK4, E1C1A7_CHICK, TBK1, TAB1, TAB2, IKBKE, TLR3, CGAS, TAB3, TLR1A, CD180, TLR2B, PELI3, TICAM1, MYD88, MAP3K7, TMEM173, UNC93B1, TLR2A, CD14, TIRAP, LY96, TRAF3, TLR1B, TRAF6, TANK, TLR7, LY86, IRAK2
Mixed, incl. Toll/interleukin-1 receptor homology (TIR) domain, and TRAF6-mediated induction of TAK1 complex within TLR4 complex: SIGIRR, TOLLIP, TLR4, TLR5, IRAK4, TBK1, TAB1, TAB2, IKBKE, TLR3, CGAS, TAB3, TLR1A, TLR2B, TICAM1, MYD88, MAP3K7, TMEM173, UNC93B1, TLR2A, TIRAP, TRAF3, TLR1B, TRAF6, TANK, TLR7, IRAK2
TRAF6-mediated induction of TAK1 complex within TLR4 complex, and Triacyl lipopeptide binding: TOLLIP, TLR4, IRAK4, TAB1, TAB2, TLR3, TAB3, TLR1A, TLR2B, TICAM1, MYD88, MAP3K7, TLR2A, TIRAP, TLR1B, TRAF6, IRAK2
Toll-like receptor binding, and Detection of lipopolysaccharide: TOLLIP, TLR4, IRAK4, MYD88, TIRAP, IRAK2
Chaperone DnaJ, and Heat shock protein 70 family: DNAJA4, HSPA8, HSPA14, DNAJA1, DNAJB1
NOD1/2 Signaling Pathway: TAB1, TAB2, TAB3, MAP3K7, TRAF6
Activation of IRF3/IRF7 mediated by TBK1/IKK epsilon: TBK1, IKBKE, TMEM173, TRAF3, TANK
Positive regulation of lipopolysaccharide-mediated signaling pathway: LBP, CD180, CD14, LY96, LY86
Mixed, incl. NF-kappa-B/Dorsal, and IkappaB kinase activity: NFKB1, REL, NFKBIA, NFKB2, TNIP2, RELA, CHUK, IKBKB, NFKBIB, MAP3K8, NFKBIE
TRAF6 mediated NF-kB activation, and IkappaB kinase activity: NFKB1, NFKBIA, RELA, CHUK, IKBKB, NFKBIE
interleukin-1 receptor activity, and Interleukin-1 family: IL18, IL1RL1, IL1R1, IL1B, IL1RL2, NLRP3, CTSB, IL1R2, CASP1, IL1RAP
Interleukin-36 pathway: IL1R1, IL1B, IL1RL2, IL1R2, IL1RAP
Mixed, incl. Apoptosis, and Regulation of necroptotic process: CASP9, TRAF1, MLKL, TRADD, DIABLO, BIRC7, LOC378902, BCL2A1, FADD, SPATA2, CFLAR, CASP8, CASP7, TRAF5, CYLD, BIRC6, CYCS, CASP2, BIRC3, RIPK1, APAF1, FAS, BMF, ENDOG, FAF1, LOC768589, ENSGALP00000045724, RIPK2, BID, TNFRSF1A, PMAIP1, HTRA2, BCL2L10, BCL2L1, BAK1, CASP14, NOD1, LOC420294, LOC107051192, TNFSF10, MCL1, CASP10, CASP18, LOC112530283, CASP3, SHARPIN, LOC101749275, TRAF2, BCL2L11, TNFRSF10B, RIPK3, LRRC27, BIRC8
Apoptosis, and BH3-only proteins associate with and inactivate anti-apoptotic BCL-2 members: CASP9, TRAF1, MLKL, TRADD, DIABLO, BIRC7, LOC378902, BCL2A1, FADD, CFLAR, CASP8, CASP7, TRAF5, BIRC6, CYCS, BIRC3, RIPK1, APAF1, FAS, BMF, ENDOG, FAF1, LOC768589, BID, TNFRSF1A, PMAIP1, HTRA2, BCL2L10, BCL2L1, BAK1, CASP14, TNFSF10, MCL1, CASP10, CASP18, LOC112530283, CASP3, TRAF2, BCL2L11, TNFRSF10B, RIPK3, BIRC8
Mixed, incl. RIPK1-mediated regulated necrosis, and Caspase, interleukin-1 beta converting enzyme (ICE) homologues: CASP9, TRAF1, MLKL, TRADD, DIABLO, BIRC7, LOC378902, FADD, CFLAR, CASP8, CASP7, TRAF5, BIRC6, CYCS, BIRC3, RIPK1, APAF1, FAS, ENDOG, FAF1, LOC768589, TNFRSF1A, HTRA2, CASP14, TNFSF10, CASP10, CASP18, CASP3, TRAF2, TNFRSF10B, RIPK3, BIRC8
Regulation by c-FLIP, and Death effector domain: TRAF1, MLKL, TRADD, LOC378902, FADD, CFLAR, CASP8, TRAF5, BIRC3, RIPK1, TNFRSF1A, TNFSF10, CASP10, CASP18, TRAF2, TNFRSF10B, RIPK3
Death-inducing signaling complex, and TNF receptor-associated factor BIRC3 binding domain: TRAF1, TRADD, FADD, CFLAR, CASP8, TRAF5, BIRC3, RIPK1, TNFRSF1A, CASP18, TRAF2
Death-inducing signaling complex: TRADD, FADD, CFLAR, CASP8, RIPK1, CASP18
Activation of caspases through apoptosome-mediated cleavage, and Baculoviral inhibition of apoptosis protein repeat: CASP9, DIABLO, CASP7, BIRC6, CYCS, APAF1, LOC768589, HTRA2, CASP3, BIRC8
Activation of caspases through apoptosome-mediated cleavage: CASP9, CYCS, APAF1, CASP3, BIRC8
Bcl-2-like superfamily, and BH3-only proteins associate with and inactivate anti-apoptotic BCL-2 members: BCL2A1, BMF, BID, PMAIP1, BCL2L10, BCL2L1, BAK1, MCL1, LOC112530283, BCL2L11
Bcl-2 family protein complex, and Hepatocyte apoptotic process: BID, BCL2L1, BAK1, MCL1, BCL2L11
Protein linear deubiquitination, and LUBAC complex: SPATA2, CYLD, RIPK2, NOD1, LOC420294, LOC107051192, SHARPIN, LOC101749275
Mixed, incl. Negative regulation of viral genome replication, and Interferon regulatory factor: GBP1, DHX58, EIF2AK1, LOC417192, LOC422993, ZNFX1, LOC422224, EIF2AK2, USP41, IFI6, ZC3HAV1, FAM46C, MX1, RSAD2, EPSTI1, OASL, IRF7, CMPK2, LOC770612, BLCAP, MAPK1IP1L, IFIH1, LY6E, RNASEL, MAVS, TRIM25, IFIT5, NMI, PARP12, ENSGALP00000065135, ADAR, IFI27L2, RBM43, ISG20, IFNA3, GBP7, IRF1, IRF9, PHF2, PARP9, UBE2L6
Mixed, incl. Negative regulation of viral genome replication, and Interferon regulatory factor: GBP1, DHX58, LOC417192, LOC422993, ZNFX1, EIF2AK2, USP41, IFI6, FAM46C, MX1, RSAD2, EPSTI1, OASL, IRF7, CMPK2, LOC770612, BLCAP, IFIH1, LY6E, RNASEL, MAVS, TRIM25, IFIT5, PARP12, ENSGALP00000065135, ADAR, IFI27L2, ISG20, IFNA3, GBP7, IRF1, IRF9, PARP9, UBE2L6
Mixed, incl. Negative regulation of viral genome replication, and Interferon regulatory factor: GBP1, DHX58, LOC422993, ZNFX1, EIF2AK2, USP41, IFI6, MX1, RSAD2, EPSTI1, OASL, IRF7, CMPK2, LOC770612, IFIH1, RNASEL, MAVS, TRIM25, IFIT5, PARP12, ENSGALP00000065135, IFI27L2, ISG20, IFNA3, IRF1, IRF9, PARP9, UBE2L6
Mixed, incl. Negative regulation of viral genome replication, and Interferon regulatory factor, conserved site: GBP1, DHX58, LOC422993, ZNFX1, EIF2AK2, USP41, MX1, RSAD2, IRF7, CMPK2, LOC770612, IFIH1, RNASEL, MAVS, TRIM25, IFIT5, PARP12, ISG20, IFNA3, IRF1, UBE2L6
Mixed, incl. Caspase recruitment domain, and Interferon regulatory factor, conserved site: DHX58, EIF2AK2, USP41, MX1, RSAD2, IRF7, CMPK2, IFIH1, RNASEL, MAVS, IFIT5, IFNA3, IRF1
Caspase recruitment domain, and C-terminal domain of RIG-I: DHX58, IRF7, IFIH1, MAVS, IFNA3
